Glutathione biosynthesis in Phaeobacter italicus

Class: Sulfur metabolism. Proteins placed by automatic annotation (unreviewed entries).

Sub-pathway: glutathione from L-cysteine and L-glutamate
Step 2 of 2: glutathione synthase (EC 6.3.2.3). Genes: gshB (NIT7321_01456, A0A0H5DGN1)
  gamma-L-glutamyl-L-cysteine + glycine + ATP = glutathione + ADP + phosphate + H(+) [RHEA:13557]
